# RNA polymerase - Elizabethkingia meningoseptica
KEGG pathway emg03020
Organism: Elizabethkingia meningoseptica (Prokaryotes > Bacteria > Bacteroidota > Elizabethkingia)
Derived from the reference map by orthology, which does not show that the pathway is active here.
Class: Genetic Information Processing > Transcription

Genes
BBD33_05740: DNA-directed RNA polymerase subunit beta [K03043; EC 2.7.7.6]
BBD33_05735: DNA-directed RNA polymerase subunit beta' [K03046; EC 2.7.7.6]
BBD33_05300: DNA-directed RNA polymerase subunit alpha [K03040; EC 2.7.7.6]
